MapMan bin: Nutrient uptake
Species: Carpinus fangiana
Database: MapMan bin assignment (PLAZA 5.0)
Identifier: 25
Child terms with annotated genes: Nutrient uptake > nitrogen assimilation (33); Nutrient uptake > sulfur assimilation (11); Nutrient uptake > phosphorus assimilation (23); Nutrient uptake > metal homeostasis (57)

Nutrient uptake > nitrogen assimilation (33):
Cfa003606, Cfa003999, Cfa004000, Cfa004525, Cfa006015, Cfa007394, Cfa007793, Cfa007933, Cfa008734, Cfa010351, Cfa011073, Cfa011968, Cfa012325, Cfa013093, Cfa013348, Cfa013606, Cfa015555, Cfa015964, Cfa016442, Cfa017064, Cfa018510, Cfa018621, Cfa019012, Cfa019230, Cfa020008,
Cfa020631, Cfa020709, Cfa021287, Cfa021308, Cfa024813, Cfa025322, Cfa026899, Cfa027359

Nutrient uptake > sulfur assimilation (11):
Cfa020324, Cfa000210, Cfa004663, Cfa007232, Cfa013932, Cfa022271, Cfa004128, Cfa009782, Cfa026598, Cfa008426, Cfa016445

Nutrient uptake > phosphorus assimilation (23):
- Cfa000460
- Cfa008938
- Cfa008618
- Cfa021632
- Cfa023719
- Cfa005928
- Cfa007584
- Cfa005930
- Cfa024074
- Cfa007585
- Cfa008786
- Cfa011164
- Cfa014918
- Cfa011196
- Cfa005259
- Cfa008937
- Cfa005929
- Cfa003381
- Cfa008940
- Cfa014746
- Cfa013156
- Cfa020097
- Cfa005927

Nutrient uptake > metal homeostasis (57):
- Cfa005183
- Cfa005110
- Cfa008730
- Cfa011930
- Cfa018960
- Cfa003892
- Cfa004574
- Cfa001699
- Cfa003891
- Cfa008731
- Cfa011592
- Cfa005293
- Cfa017292
- Cfa017131
- Cfa008327
- Cfa017856
- Cfa002978
- Cfa006704
- Cfa009595
- Cfa006807
- Cfa011258
- Cfa017100
- Cfa004410
- Cfa026483
- Cfa021663
- Cfa004411
- Cfa006975
- Cfa014013
- Cfa019750
- Cfa015046
- Cfa021163
- Cfa016412
- Cfa020434
- Cfa016280
- Cfa020502
- Cfa019207
- Cfa020011
- Cfa001282
- Cfa017858
- Cfa005551
- Cfa015757
- Cfa011591
- Cfa024674
- Cfa019416
- Cfa009769
- Cfa011929
- Cfa004735
- Cfa016849
- Cfa027055
- Cfa020009
- Cfa015518
- Cfa007208
- Cfa006808
- Cfa004175
- Cfa010763
- Cfa013542
- Cfa001281
